Quinolate metabolism in Calidris pygmaea

Class: Secondary metabolite metabolism. Proteins placed by automatic annotation (unreviewed entries).

Member: aminocarboxymuconate-semialdehyde decarboxylase (EC 4.1.1.45). Genes: ENSCPGG00000013178.1 (A0A8C3KC13)
  (2Z,4Z)-2-amino-3-carboxymuconate 6-semialdehyde + H(+) = 2-aminomuconate 6-semialdehyde + CO2 [RHEA:16557]
